Sphingolipid metabolism in Nyctereutes procyonoides

Class: Lipid metabolism. Proteins placed by automatic annotation (unreviewed entries).

Member: ceramide glucosyltransferase (EC 2.4.1.80). Genes: NYPRO_LOCUS20239 (A0A811ZF89)
  an N-acylsphing-4-enine + UDP-alpha-D-glucose = a beta-D-glucosyl-(1<->1')-N-acylsphing-4-enine + UDP + H(+) [RHEA:12088]
  UDP-alpha-D-xylose + an N-acylsphing-4-enine = a beta-D-xylosyl-(1<->1')-N-acylsphing-4-enine + UDP + H(+) [RHEA:70243]
  N-(9Z-octadecenoyl)-sphing-4-enine + UDP-alpha-D-xylose = beta-D-xylosyl-(1<->1')-N-(9Z-octadecenoyl)-sphing-4-enine + UDP + H(+) [RHEA:70247]
Member: sphingomyelin phosphodiesterase (EC 3.1.4.12). Genes: NYPRO_LOCUS21871 (A0A811ZJL5)
  a sphingomyelin + H2O = phosphocholine + an N-acylsphing-4-enine + H(+) [RHEA:19253]
  an N-(acyl)-sphingosylphosphocholine + H2O = an N-acyl-sphingoid base + phosphocholine + H(+) [RHEA:45300]
  1-O-octadecyl-sn-glycero-3-phosphocholine + H2O = 1-O-octadecyl-sn-glycerol + phosphocholine + H(+) [RHEA:39923]
  a sphingosylphosphocholine + H2O = a sphingoid base + phosphocholine + H(+) [RHEA:45296]
  1-hexadecanoyl-sn-glycero-3-phosphocholine + H2O = 1-hexadecanoyl-sn-glycerol + phosphocholine + H(+) [RHEA:41119]
  N-(hexadecanoyl)-sphing-4-enine-1-phosphocholine + H2O = N-hexadecanoylsphing-4-enine + phosphocholine + H(+) [RHEA:45644]
  N-(15Z-tetracosenoyl)sphing-4-enine-1-phosphocholine + H2O = N-(15Z-tetracosenoyl)-sphing-4-enine + phosphocholine + H(+) [RHEA:45320]
  N-(tetracosanoyl)-sphing-4-enine-1-phosphocholine + H2O = N-tetracosanoyl-sphing-4-enine + phosphocholine + H(+) [RHEA:45324]
Member: ceramidase (EC 3.5.1.23). Genes: NYPRO_LOCUS5830 (A0A811Y7R6), NYPRO_LOCUS18536 (A0A811ZAK9), NYPRO_LOCUS20551 (A0A811ZGB1)
  an N-acylsphing-4-enine + H2O = sphing-4-enine + a fatty acid [RHEA:20856]
  N-(9Z-octadecenoyl)-sphing-4-enine + H2O = sphing-4-enine + (9Z)-octadecenoate [RHEA:41299]
  an N-acylsphinganine + H2O = sphinganine + a fatty acid [RHEA:33551]
Member: sphingosine N-acyltransferase (EC 2.3.1.24). Genes: NYPRO_LOCUS8979 (A0A811YGY1), NYPRO_LOCUS23408 (A0A811ZQT7)
  sphing-4-enine + a fatty acyl-CoA = an N-acylsphing-4-enine + CoA + H(+) [RHEA:23768]
  sphinganine + octadecanoyl-CoA = N-(octadecanoyl)-sphinganine + CoA + H(+) [RHEA:36547]
  hexacosanoyl-CoA + sphinganine = N-hexacosanoylsphinganine + CoA + H(+) [RHEA:33351]
  eicosanoyl-CoA + sphinganine = N-eicosanoylsphinganine + CoA + H(+) [RHEA:36555]
  docosanoyl-CoA + sphinganine = N-docosanoylsphinganine + CoA + H(+) [RHEA:36535]
  tetracosanoyl-CoA + sphinganine = N-tetracosanoylsphinganine + CoA + H(+) [RHEA:33591]
  sphing-4-enine + octadecanoyl-CoA = N-octadecanoylsphing-4-enine + CoA + H(+) [RHEA:36691]
Member: sphingosine N-acyltransferase (EC 2.3.1.24). Genes: NYPRO_LOCUS14330 (A0A811YVW1), NYPRO_LOCUS18495 (A0A811ZAH6), NYPRO_LOCUS25917 (A0A811ZWX9)
  sphinganine + octadecanoyl-CoA = N-(octadecanoyl)-sphinganine + CoA + H(+) [RHEA:36547]
  sphing-4-enine + a fatty acyl-CoA = an N-acylsphing-4-enine + CoA + H(+) [RHEA:23768]
  hexacosanoyl-CoA + sphinganine = N-hexacosanoylsphinganine + CoA + H(+) [RHEA:33351]
  eicosanoyl-CoA + sphinganine = N-eicosanoylsphinganine + CoA + H(+) [RHEA:36555]
  docosanoyl-CoA + sphinganine = N-docosanoylsphinganine + CoA + H(+) [RHEA:36535]
  tetracosanoyl-CoA + sphinganine = N-tetracosanoylsphinganine + CoA + H(+) [RHEA:33591]
  sphing-4-enine + octadecanoyl-CoA = N-octadecanoylsphing-4-enine + CoA + H(+) [RHEA:36691]
Other members. Genes: NYPRO_LOCUS23728 (A0A811ZRS9), NYPRO_LOCUS24097 (A0A811ZRT0)
